A KEGG organism pathway
Organism: Pandoraea oxalativorans (Prokaryotes > Bacteria > Betaproteobacteria > Pandoraea)
Projected from a reference pathway through KEGG orthologs, so not all of it need apply to this organism.

Reaction sequence 1:
Step 1: Cob(II)yrinate a,c diamide => Adenosyl cobyrinate a,c diamide. 2 ATP + 2 Cob(II)yrinate a,c diamide + [Reduced NADPH---hemoprotein reductase] <=> 2 Triphosphate + 2 Adenosyl cobyrinate a,c diamide + [Oxidized NADPH---hemoprotein reductase] (R12184, EC 2.5.1.17). Catalysed by cob(I)alamin adenosyltransferase: MB84_24510; cob(I)alamin adenosyltransferase: MB84_10900.
Step 2: Adenosyl cobyrinate a,c diamide => Adenosyl cobyrinate hexaamide. Adenosyl cobyrinate a,c diamide + 4 L-Glutamine + 4 ATP + 4 H2O <=> Adenosyl cobyrinate hexaamide + 4 L-Glutamate + 4 Orthophosphate + 4 ADP (R05225, EC 6.3.5.10). Catalysed by adenosylcobyric acid synthase: MB84_10945.
Step 3: Adenosyl cobyrinate hexaamide => Adenosyl cobinamide. ATP + Adenosyl cobyrinate hexaamide + (R)-1-Aminopropan-2-ol <=> ADP + Orthophosphate + Adenosyl cobinamide (R07302, EC 6.3.1.10). Catalysed by cobalamin biosynthesis protein CobC: MB84_10930; adenosylcobinamide-phosphate synthase: MB84_10935, MB84_12900.
Step 4: Adenosyl cobinamide => Adenosyl cobinamide phosphate. Adenosyl cobinamide + ATP <=> Adenosyl cobinamide phosphate + ADP (R05221, EC 2.7.1.156). Catalysed by adenosylcobinamide kinase / adenosylcobinamide-phosphate guanylyltransferase: MB84_10940. Alternatively: Adenosyl cobinamide + GTP <=> Adenosyl cobinamide phosphate + GDP (R06558, EC 2.7.1.156). Catalysed by adenosylcobinamide kinase / adenosylcobinamide-phosphate guanylyltransferase: MB84_10940.
Alternative to steps 3-4: Adenosyl cobyrinate hexaamide => Adenosyl cobinamide phosphate. Adenosyl cobyrinate hexaamide + D-1-Aminopropan-2-ol O-phosphate + ATP <=> Adenosyl cobinamide phosphate + ADP + Orthophosphate (R06529, EC 6.3.1.10). Catalysed by cobalamin biosynthesis protein CobC: MB84_10930; adenosylcobinamide-phosphate synthase: MB84_10935, MB84_12900.
Step 5: Adenosyl cobinamide phosphate => Adenosine-GDP-cobinamide. Adenosyl cobinamide phosphate + GTP <=> Adenosine-GDP-cobinamide + Diphosphate (R05222, EC 2.7.7.62). Catalysed by adenosylcobinamide kinase / adenosylcobinamide-phosphate guanylyltransferase: MB84_10940.
Step 6: New starting compound: Dimethylbenzimidazole => N1-(5-Phospho-alpha-D-ribosyl)-5,6-dimethylbenzimidazole. Nicotinate D-ribonucleotide + Dimethylbenzimidazole <=> Nicotinate + N1-(5-Phospho-alpha-D-ribosyl)-5,6-dimethylbenzimidazole + H+ (R04148, EC 2.4.2.21). Catalysed by nicotinate-nucleotide--dimethylbenzimidazole phosphoribosyltransferase: MB84_10905.
Step 7: N1-(5-Phospho-alpha-D-ribosyl)-5,6-dimethylbenzimidazole => alpha-Ribazole. N1-(5-Phospho-alpha-D-ribosyl)-5,6-dimethylbenzimidazole + H2O <=> alpha-Ribazole + Orthophosphate (R04594, EC 3.1.3.73). Catalysed by alpha-ribazole phosphatase: MB84_10915.
Step 8: Adenosine-GDP-cobinamide + alpha-Ribazole => Cobamide coenzyme. Cobamide coenzyme + GMP <=> Adenosine-GDP-cobinamide + alpha-Ribazole (R05223, EC 2.7.8.26). Catalysed by adenosylcobinamide-GDP ribazoletransferase: MB84_10910.

Reaction sequence 2 (genes listed for only part of it):
Step 1: L-Glutamate => L-Glutamyl-tRNA(Glu). tRNA(Glu) + L-Glutamate + ATP <=> L-Glutamyl-tRNA(Glu) + Diphosphate + AMP (R05578, EC 6.1.1.17). Catalysed by glutamyl-tRNA synthetase: MB84_13890.
Step 2: L-Glutamyl-tRNA(Glu) => (S)-4-Amino-5-oxopentanoate. L-Glutamyl-tRNA(Glu) + NADPH + H+ <=> (S)-4-Amino-5-oxopentanoate + tRNA(Glu) + NADP+ (R04109, EC 1.2.1.70). Catalysed by glutamyl-tRNA reductase: MB84_02010.
Step 3: (S)-4-Amino-5-oxopentanoate => 5-Aminolevulinate. 5-Aminolevulinate <=> (S)-4-Amino-5-oxopentanoate (R02272, EC 5.4.3.8). Catalysed by glutamate-1-semialdehyde 2,1-aminomutase: MB84_10250.
Step 4: 5-Aminolevulinate => Porphobilinogen. 2 5-Aminolevulinate <=> Porphobilinogen + 2 H2O (R00036, EC 4.2.1.24). Catalysed by porphobilinogen synthase: MB84_02760.
Step 5: Porphobilinogen => Hydroxymethylbilane. 4 Porphobilinogen + H2O <=> Hydroxymethylbilane + 4 Ammonia (R00084, EC 2.5.1.61). Catalysed by hydroxymethylbilane synthase: MB84_11055.
Step 6: Hydroxymethylbilane => Uroporphyrinogen III. Reaction R03165. No gene is listed for this step.
Step 7: Uroporphyrinogen III => Coproporphyrinogen III. Uroporphyrinogen III <=> Coproporphyrinogen III + 4 CO2 (R03197, EC 4.1.1.37). Catalysed by uroporphyrinogen decarboxylase: MB84_03740.
Step 8: Coproporphyrinogen III => Protoporphyrinogen IX. Coproporphyrinogen III + Oxygen <=> Protoporphyrinogen IX + 2 CO2 + 2 H2O (R03220, EC 1.3.3.3). Catalysed by coproporphyrinogen III oxidase: MB84_23545. Alternatively: Coproporphyrinogen III + 2 S-Adenosyl-L-methionine <=> Protoporphyrinogen IX + 2 CO2 + 2 L-Methionine + 2 5'-Deoxyadenosine (R06895, EC 1.3.98.3). Catalysed by oxygen-independent coproporphyrinogen III oxidase: MB84_05200.
Step 9: Protoporphyrinogen IX => Protoporphyrin. Protoporphyrinogen IX + 3 Acceptor <=> Protoporphyrin + 3 Reduced acceptor (R12605, EC 1.3.99.-). Catalysed by protoporphyrinogen IX oxidase: MB84_09000, MB84_02970.
Step 10: Protoporphyrin => Heme. Protoporphyrin + Fe2+ <=> Heme + 2 H+ (R00310, EC 4.98.1.1). Catalysed by protoporphyrin/coproporphyrin ferrochelatase: MB84_25180.

Further reactions:
Uroporphyrinogen III => Precorrin 2. 2 S-Adenosyl-L-methionine + Uroporphyrinogen III <=> 2 S-Adenosyl-L-homocysteine + Precorrin 2 (R03194, EC 2.1.1.107). Catalysed by uroporphyrin-III C-methyltransferase: MB84_10620.
Sirohydrochlorin => Cobalt-sirohydrochlorin. Sirohydrochlorin + Cobalt ion <=> Cobalt-sirohydrochlorin + 2 H+ (R05807, EC 4.99.1.3). Catalysed by sirohydrochlorin cobaltochelatase: MB84_10640.
Hydrogenobyrinate a,c diamide => Cob(II)yrinate a,c diamide. Hydrogenobyrinate a,c diamide + Cobalt ion + ATP + H2O <=> Cob(II)yrinate a,c diamide + Orthophosphate + ADP + H+ (R05227, EC 6.6.1.2). Catalysed by cobaltochelatase CobS: MB84_08445, MB84_27755; cobaltochelatase CobT: MB84_08450, MB84_27760.
Coproporphyrin III => Fe-coproporphyrin III. Fe-coproporphyrin III + 2 H+ <=> Coproporphyrin III + Fe2+ (R11329, EC 4.99.1.9). Catalysed by protoporphyrin/coproporphyrin ferrochelatase: MB84_25180.
Cob(I)yrinate a,c diamide => Adenosyl cobyrinate a,c diamide. Cob(I)yrinate a,c diamide + ATP <=> Adenosyl cobyrinate a,c diamide + Triphosphate (R05220, EC 2.5.1.17). Catalysed by cob(I)alamin adenosyltransferase: MB84_24510; cob(I)alamin adenosyltransferase: MB84_10900.
Uroporphyrinogen I => Coproporphyrinogen I. Uroporphyrinogen I <=> Coproporphyrinogen I + 4 CO2 (R04972, EC 4.1.1.37). Catalysed by uroporphyrinogen decarboxylase: MB84_03740.
Fe2+ => Fe3+. Oxygen + 4 Fe2+ + 4 H+ <=> 4 Fe3+ + 2 H2O (R00078, EC 1.16.3.1). Catalysed by bacterioferritin: MB84_09340, MB84_10095.
Heme => Heme O. Heme + H2O + trans,trans-Farnesyl diphosphate <=> Heme O + Diphosphate (R07411, EC 2.5.1.141). Catalysed by heme o synthase: MB84_07240.
Heme O => Heme A. Heme O + H2O + 2 Acceptor <=> Heme A + 2 Reduced acceptor (R07412, EC 1.17.99.9). Catalysed by heme a synthase: MB84_07235.
Cob(I)alamin => Cobamide coenzyme. ATP + Cob(I)alamin <=> Triphosphate + Cobamide coenzyme (R01492, EC 2.5.1.17). Catalysed by cob(I)alamin adenosyltransferase: MB84_24510; cob(I)alamin adenosyltransferase: MB84_10900.
Cobinamide => Adenosyl cobinamide. ATP + Cobinamide <=> Triphosphate + Adenosyl cobinamide (R07268, EC 2.5.1.17). Catalysed by cob(I)alamin adenosyltransferase: MB84_24510; cob(I)alamin adenosyltransferase: MB84_10900.

The pathway described above: Porphyrin metabolism - Pandoraea oxalativorans
KEGG pathway pox00860
Class: Metabolism > Metabolism of cofactors and vitamins

Porphyrins are a group of chemical compounds with the backbone ring structure consisting of four linked pyrrole units. Metal complexes of porphyrins, as well as those of corrinoids with the one-carbon shorter ring structure, play important biological roles. They include iron-containing heme, magnesium-containing chlorophyll, nickel-containing coenzyme F430 and cobalt-containing cobamide (such as vitamin B12 coenzyme) as shown in this map.

Modules complete in this genome:
Cobalamin biosynthesis, cobyrinate a,c-diamide => cobalamin (M00122)
